Entner-Doudoroff pathway in Chelatococcus CO-6

Genome GCF_001271345.1 (Alphaproteobacteria); 1 of 1 orthologous groups present.

- Eda, 2-keto-3-deoxy-6-phosphogluconate aldolase (COG0800; EC 4.1.2.14): AL346_RS01995 (WP_019403437.1, 210 aa), AL346_RS18700 (WP_019404084.1, 214 aa)
  2-dehydro-3-deoxy-6-phospho-D-gluconate = D-glyceraldehyde 3-phosphate + pyruvate
